Organism: Cucurbita moschata. Proteins placed by automatic annotation (unreviewed entries).

Member: serine C-palmitoyltransferase (EC 2.3.1.50). Genes: LOC111429824 (A0A6J1E4D5), LOC111435643 (A0A6J1ESP5)
  L-serine + hexadecanoyl-CoA + H(+) = 3-oxosphinganine + CO2 + CoA [RHEA:14761]
Other members. Genes: LOC111441178 (A0A6J1F155), LOC111461602 (A0A6J1H8U5)

Pathway: sphingolipid metabolism (lipid metabolism) in Cucurbita moschata.
